Organism: Ricinus communis
Source: PlantRegMap
Method: promoter motif matches that lie in conserved elements or pass the FunTFBS conservation filter

Targets with a functional binding site (FunTFBS) (11):
30147.t000210, 29912.t000287, 30185.t000035, 29794.t000087, 30138.t000240, 29842.t000076, 30131.t000016, 30156.t000010, 30190.t000227, 29917.t000011, 29908.t000033

Targets with a motif in a conserved element (69):
29727.t000003, 30169.t000128, 30099.t000048, 29726.t000084, 29740.t000009, 29713.t000007, 29908.t000273, 27533.t000004, 27446.t000030, 29631.t000026, 29742.t000025, 29747.t000021, 29900.t000054, 29645.t000003, 29842.t000028, 29589.t000002, 29844.t000025, 30074.t000084, 30225.t000034, 29751.t000042, 29742.t000075, 29916.t000004, 29739.t000015, 29846.t000008, 29869.t000028,
30131.t000041, 29629.t000083, 28049.t000017, 44525.t000003, 29841.t000136, 27436.t000001, 29917.t000042, 29830.t000060, 29171.t000006, 29868.t000015, 28093.t000006, 30026.t000022, 29838.t000038, 30170.t000595, 30146.t000148, 30183.t000007, 29747.t000022, 29836.t000028, 30131.t000005, 29705.t000004, 29841.t000135, 29841.t000051, 30131.t000394, 30170.t000258, 29848.t000030,
28392.t000005, 30155.t000042, 30042.t000002, 30055.t000039, 30074.t000083, 30201.t000005, 29950.t000014, 29838.t000041, 29780.t000020, 29908.t000076, 29877.t000022, 28859.t000012, 29801.t000023, 29908.t000040, 30169.t000111, 30131.t000439, 29739.t000137, 28211.t000001, 30155.t000043

Regulon: 30068.t000017 targets
